Isopentenyl diphosphate biosynthesis via mevalonate pathway in Lactobacillus xujianguonis

Class: Isoprenoid biosynthesis. Proteins placed by automatic annotation (unreviewed entries).

Other members. Genes: EJK17_00145 (A0A437SXR2), mvk (EJK17_00155, A0A437SXT3)
